Organism: Phyllobacterium sophorae. Proteins placed by automatic annotation (unreviewed entries).

Sub-pathway: L-glutamate 5-semialdehyde from L-glutamate
Step 1 of 2: glutamate 5-kinase (EC 2.7.2.11). Genes: proB (CU103_00580, A0A2P7BKC4)
  L-glutamate + ATP = L-glutamyl 5-phosphate + ADP [RHEA:14877]
Step 2 of 2: glutamate-5-semialdehyde dehydrogenase (EC 1.2.1.41). Genes: proA (CU103_00575, A0A2P7BKE9)
  L-glutamate 5-semialdehyde + phosphate + NADP(+) = L-glutamyl 5-phosphate + NADPH + H(+) [RHEA:19541]

Sub-pathway: L-glutamate 5-semialdehyde from L-ornithine
Step 1 of 1: ornithine aminotransferase (EC 2.6.1.13). Genes: rocD (CU103_16555, A0A2P7BA33)
  a 2-oxocarboxylate + L-ornithine = L-glutamate 5-semialdehyde + an L-alpha-amino acid [RHEA:13877]

Sub-pathway: L-proline from L-glutamate 5-semialdehyde
Step 1 of 1: pyrroline-5-carboxylate reductase (EC 1.5.1.2). Genes: proC (CU103_13370, A0A2P7BC38)
  L-proline + NAD(+) = (S)-1-pyrroline-5-carboxylate + NADH + 2 H(+) [RHEA:14105]
  L-proline + NADP(+) = (S)-1-pyrroline-5-carboxylate + NADPH + 2 H(+) [RHEA:14109]

Pathway: L-proline biosynthesis (amino-acid biosynthesis) in Phyllobacterium sophorae.
